A KEGG organism pathway
Organism: Vreelandella sulfidaeris (Prokaryotes > Bacteria > other Gammaproteobacteria > Vreelandella)
Projected from a reference pathway through KEGG orthologs, so not all of it need apply to this organism.

Genes:
HSBAA_02970: hypothetical protein [K03043; EC 2.7.7.6]
rpoC (HSBAA_03010): DNA-directed RNA polymerase subunit beta' [K03046; EC 2.7.7.6]
rpoA (HSBAA_03350): DNA-directed RNA polymerase subunit alpha [K03040; EC 2.7.7.6]
rpoZ (HSBAA_66060): DNA-directed RNA polymerase subunit omega [K03060; EC 2.7.7.6]

The pathway described above: RNA polymerase - Vreelandella sulfidaeris
KEGG pathway hsr03020
Class: Genetic Information Processing > Transcription
